AGORA2 Edwardsiella tarda EIB202: Vitamin B2 metabolism
Organism: Edwardsiella tarda EIB202
15 reactions and 20 genes.

- D-ribulose 5-phosphate(2-) => 3,4-dihydroxy-2-butanone 4-phosphate + Formate + H+ in the cytosol. 3,4-Dihydroxy-2-butanone-4-phosphate synthase (EC 4.1.99.12), encoded by 498217.4.439_6.peg. MetaNetX MNXR26412.
- 4-(1-D-Ribitylamino)-5-aminouracil + 3,4-dihydroxy-2-butanone 4-phosphate => 6,7-Dimethyl-8-(1-D-ribityl)lumazine + 2 H2O + phosphate in the cytosol. riboflavin synthase (EC 2.5.1.9), encoded by 498217.4.906_8.peg. MetaNetX MNXR82301.
- 2 6,7-Dimethyl-8-(1-D-ribityl)lumazine => 4-(1-D-Ribitylamino)-5-aminouracil + Riboflavin in the cytosol. riboflavin synthase (EC 2.5.1.9), encoded by 498217.4.1455_10.peg. MetaNetX MNXR84099.
- ATP + Riboflavin => ADP + FMN + H+ in the cytosol. Riboflavin Kinase (EC 2.7.1.26), encoded by 498217.4.543_19_17.peg. KEGG R00549; MetaNetX MNXR103429.
- FMN + H2O => phosphate + Riboflavin in the cytosol. Acid Phosphatase (FMN) (EC 3.1.3.2), encoded by yidA [WP_012846888.1]. MetaNetX MNXR68280.
- ATP + FMN + H+ => FAD + Diphosphate in the cytosol. FMN Adenylyltransferase (EC 2.7.7.2), encoded by 498217.4.543_19_17.peg. Rhea 17240; KEGG R00161; MetaNetX MNXR95501.
- FMN + H+ + NADH => Reduced FMN + NAD+ in the cytosol. FMN reductase (EC 1.5.1.29), encoded by L1P05_RS11175 [WP_012849173.1]. MetaNetX MNXR69003.
- 2,5-Diamino-6-(ribosylamino)-4-(3H)-pyrimidinone 5-phosphate + H2O + H+ => 5-Amino-6-(5-phosphoribosylamino)uracil + Ammonium in the cytosol. diaminohydroxyphosphoribosylaminopryrimidine deaminase (25drapp) (EC 3.5.4.26), encoded by 498217.4.905_2_5.peg.
- 5-Amino-6-(5-phosphoribosylamino)uracil + H+ + NADPH => 5-Amino-6-(5-phosphoribitylamino)uracil + NADP+ in the cytosol. 5-amino-6-(5-phosphoribosylamino)uracil reductase (EC 1.1.1.193), encoded by 498217.4.905_2_5.peg. MetaNetX MNXR745.
- 5-Amino-6-(5-phosphoribitylamino)uracil + H2O => 4-(1-D-Ribitylamino)-5-aminouracil + phosphate in the cytosol. pyrimidine phosphatase (EC 3.1.3.-), no gene assigned. MetaNetX MNXR4352.
- 4 Fe2+ + 4 H+ + O2 => 4 Fe3+ + 2 H2O in the cytosol. Ferroxidase (EC 1.16.3.1), encoded by ETAE_RS12835 or ETAE_RS07155 or ETAE_RS08545. MetaNetX MNXR2250.
- GTP + 3 H2O => 2,5-Diamino-6-hydroxy-4-(5-phosphoribosylamino)-pyrimidine + Formate + 2 H+ + Diphosphate in the cytosol. GTP cyclohydrolase II (EC 3.5.4.25), encoded by 498217.4.1922.peg. MetaNetX MNXR2835.
- 2,5-Diamino-6-hydroxy-4-(5-phosphoribosylamino)-pyrimidine + H2O + H+ => 5-Amino-6-(5-phosphoribosylamino)uracil + Ammonium in the cytosol. diaminohydroxyphosphoribosylaminopyrimidine deaminase (EC 3.5.4.26), encoded by (ETAE_RS04615 and ETAE_RS04615) or (ETAE_RS14695 or guaD [WP_012849974.1] or ETAE_RS10050 or guaD [WP_012847718.1] or ETAE_RS04065). MetaNetX MNXR82287.
- ATP + GTP => AMP + Guanosine 3-diphosphate 5-triphosphate + H+ in the cytosol. GTP diphosphokinase (EC 2.7.6.5), encoded by ETAE_RS12625 or ETAE_RS00140. MetaNetX MNXR69192.
- H2O + NMN => phosphate + N-Ribosylnicotinamide in the cytosol. 5-Nucleotidase (dTMP) (EC 3.1.3.35, 3.1.3.5, 3.1.3.89), encoded by ETAE_RS04885 or ETAE_RS16215. MetaNetX MNXR15016.